Organism: Photobacterium aquae. Proteins placed by automatic annotation (unreviewed entries).

Sub-pathway: AMP from IMP
Step 1 of 2: adenylosuccinate synthase (EC 6.3.4.4). Genes: purA (ABT56_22185, A0A0J1GNW9), purA (ABT56_22670, A0A0J1JFA0)
  IMP + L-aspartate + GTP = N(6)-(1,2-dicarboxyethyl)-AMP + GDP + phosphate + 2 H(+) [RHEA:15753]
Step 2 of 2: adenylosuccinate lyase (EC 4.3.2.2). Genes: ABT56_13425 (A0A0J1GYL5)
  (2S)-2-[5-amino-1-(5-phospho-beta-D-ribosyl)imidazole-4-carboxamido]succinate = 5-amino-1-(5-phospho-beta-D-ribosyl)imidazole-4-carboxamide + fumarate [RHEA:23920]
  N(6)-(1,2-dicarboxyethyl)-AMP = fumarate + AMP [RHEA:16853]

Pathway: AMP biosynthesis via de novo pathway (purine metabolism) in Photobacterium aquae.
